Peptidoglycan recycling in Terasakiispira papahanaumokuakeensis

Class: Cell wall biogenesis. Proteins placed by automatic annotation (unreviewed entries).

Member: anhydro-N-acetylmuramic acid kinase (EC 2.7.1.170). Genes: anmK (BFW38_15190, A0A1E2VCG8)
  1,6-anhydro-N-acetyl-beta-muramate + ATP + H2O = N-acetyl-D-muramate 6-phosphate + ADP + H(+) [RHEA:24952]
Member: UDP-N-acetylmuramate L-alanyl-gamma-D-glutamyl-meso-2,6-diaminoheptanedioate ligase (EC 6.3.2.45). Genes: mpl (BFW38_10845, A0A1E2VAL2)
  UDP-N-acetyl-alpha-D-muramate + L-alanyl-gamma-D-glutamyl-meso-2,6-diaminopimelate + ATP = UDP-N-acetyl-alpha-D-muramoyl-L-alanyl-gamma-D-glutamyl-meso-2,6-diaminopimelate + ADP + phosphate + H(+) [RHEA:29563]
Other members. Genes: nagZ (BFW38_04705, A0A1E2V7X3)
